Clusters of the STRING functional association network
Organism: Ooceraea biroi

aminoacyl-tRNA synthetase multienzyme complex: X777_09692 (Isoleucyl-tRNA synthetase, cytoplasmic); X777_05600 (Putative arginyl-tRNA synthetase, cytoplasmic); X777_05599 (Leucyl-tRNA synthetase, cytoplasmic); X777_13443 (Methionyl-tRNA synthetase, cytoplasmic); X777_09417 (Tyrosine--tRNA ligase); X777_04614 (Putative glutaminyl-tRNA synthetase)
Mixed, incl. Peptidyl-tyrosine autophosphorylation, and MAM domain, meprin/A5/mu: DMN91_003411 (Leucine-rich repeats and immunoglobulin-like domains protein); X777_11639 (Tyrosine-protein kinase receptor); X777_11641 (Saposin A-type domain-containing protein); X777_09980 (Uncharacterized protein); X777_00844 (Leukocyte tyrosine kinase receptor); X777_07619 (Protein bride of sevenless)
Interleukin-9 signaling, and 1-phosphatidylinositol-3-kinase regulator activity: X777_08088 (Signal transducer and activator of transcription); DMN91_008451 (Cytokine receptor); X777_06858 (Suppressor of cytokine signaling); X777_03077 (Suppressor of cytokine signaling); DMN91_006513 (Tyrosine-protein kinase hopscotch)
Regulation of actin dynamics for phagocytic cup formation, and Regulation of actin filament polymerization: X777_01505 (GRB2-related adapter protein); X777_01132 (Cytoplasmic FMR1-interacting protein); DMN91_011980 (Uncharacterized protein); X777_15154 (Adenylyl cyclase-associated protein); X777_15551 (Protein phosphatase Slingshot); X777_13704 (Plastin-3); X777_13733 (Actin-related protein 2/3 complex subunit 1A); DMN91_005190 (Uncharacterized protein); DMN91_009081 (Actin-related protein 2/3 complex subunit); X777_12088 (Wiskott-Aldrich syndrome protein); X777_12887 (Accumulation-associated protein); DMN91_007105 (Membrane-associated protein Hem); X777_11090 (SH3 and cysteine-rich domain-containing protein); DMN91_006525 (Homer protein-like protein); X777_10883 (Actin-interacting protein); X777_10316 (Actin-related protein 2/3 complex subunit 3); DMN91_002327 (Twinfilin); X777_09846 (Actin-related protein); X777_08871 (Spermatogenesis-associated protein); X777_08869 (Uncharacterized protein); DMN91_004011 (Cofilin/actin-depolymerizing factor-like protein); DMN91_000657 (Disheveled-associated activator of morphogenesis); X777_08565 (Myosin-IA); DMN91_009304 (Drebrin-like protein); X777_08909 (NCK-interacting protein with SH3 domain); DMN91_004739 (Profilin); X777_07978 (Actin-interacting protein); X777_05115 (Myosin-I heavy chain); DMN91_001710 (Dynamin-binding protein); X777_04885 (Arp2/3 complex 34 kDa subunit); DMN91_006536 (Wiskott-Aldrich syndrome protein family member); X777_04254 (Actin-related protein 2); X777_03700 (LIM domain kinase); DMN91_010239 (Actin-5C); X777_03255 (THAP-type domain-containing protein); X777_01782 (Abl interactor); DMN91_002824 (Serine/threonine-protein kinase 32B); X777_00897 (SH3 domain-containing protein); X777_01396 (Formin-binding protein 1-like protein); X777_00796 (Myosin-Ie); DMN91_009299 (Coronin); X777_01485 (Actin-related protein 2/3 complex subunit 5); X777_14823 (Wiskott-Aldrich syndrome protein family member); DMN91_004955 (Bridging integrator 3-like protein); X777_14988 (Actin-related protein 2/3 complex subunit 4); DMN91_010503 (WH2 domain-containing protein); DMN91_005288 (THAP-type domain-containing protein); X777_13296 (Reticulocyte-binding protein 2-like protein a); X777_13383 (Uncharacterized protein); X777_09403 (Amphiphysin); X777_07537 (Villin-1); DMN91_002613 (Uncharacterized protein); X777_04639 (Actin, muscle); X777_04636 (Actin, clone); X777_04595 (Hemicentin-2); X777_04593 (Protein cappuccino); X777_04638 (Actin, muscle)
Regulation of actin dynamics for phagocytic cup formation, and Negative regulation of actin nucleation: X777_01505 (GRB2-related adapter protein); X777_01132 (Cytoplasmic FMR1-interacting protein); X777_15154 (Adenylyl cyclase-associated protein); X777_15551 (Protein phosphatase Slingshot); X777_13704 (Plastin-3); X777_13733 (Actin-related protein 2/3 complex subunit 1A); DMN91_005190 (Uncharacterized protein); DMN91_009081 (Actin-related protein 2/3 complex subunit); X777_12088 (Wiskott-Aldrich syndrome protein); DMN91_007105 (Membrane-associated protein Hem); X777_11090 (SH3 and cysteine-rich domain-containing protein); X777_10883 (Actin-interacting protein); X777_10316 (Actin-related protein 2/3 complex subunit 3); DMN91_002327 (Twinfilin); X777_09846 (Actin-related protein); DMN91_004011 (Cofilin/actin-depolymerizing factor-like protein); DMN91_000657 (Disheveled-associated activator of morphogenesis); X777_08565 (Myosin-IA); DMN91_009304 (Drebrin-like protein); X777_08909 (NCK-interacting protein with SH3 domain); DMN91_004739 (Profilin); X777_07978 (Actin-interacting protein); X777_05115 (Myosin-I heavy chain); X777_04885 (Arp2/3 complex 34 kDa subunit); DMN91_006536 (Wiskott-Aldrich syndrome protein family member); X777_04254 (Actin-related protein 2); X777_03700 (LIM domain kinase); DMN91_010239 (Actin-5C); X777_03255 (THAP-type domain-containing protein); X777_01782 (Abl interactor); DMN91_002824 (Serine/threonine-protein kinase 32B); X777_00897 (SH3 domain-containing protein); X777_01396 (Formin-binding protein 1-like protein); X777_00796 (Myosin-Ie); DMN91_009299 (Coronin); X777_01485 (Actin-related protein 2/3 complex subunit 5); X777_14823 (Wiskott-Aldrich syndrome protein family member); X777_14988 (Actin-related protein 2/3 complex subunit 4); DMN91_010503 (WH2 domain-containing protein); DMN91_005288 (THAP-type domain-containing protein); X777_13296 (Reticulocyte-binding protein 2-like protein a); X777_13383 (Uncharacterized protein); X777_07537 (Villin-1); DMN91_002613 (Uncharacterized protein); X777_04639 (Actin, muscle); X777_04636 (Actin, clone); X777_04595 (Hemicentin-2); X777_04593 (Protein cappuccino); X777_04638 (Actin, muscle)
Regulation of actin dynamics for phagocytic cup formation, and Negative regulation of actin nucleation: X777_01505 (GRB2-related adapter protein); X777_01132 (Cytoplasmic FMR1-interacting protein); X777_15154 (Adenylyl cyclase-associated protein); X777_13704 (Plastin-3); X777_13733 (Actin-related protein 2/3 complex subunit 1A); DMN91_005190 (Uncharacterized protein); DMN91_009081 (Actin-related protein 2/3 complex subunit); X777_12088 (Wiskott-Aldrich syndrome protein); DMN91_007105 (Membrane-associated protein Hem); X777_10883 (Actin-interacting protein); X777_10316 (Actin-related protein 2/3 complex subunit 3); DMN91_002327 (Twinfilin); X777_09846 (Actin-related protein); DMN91_000657 (Disheveled-associated activator of morphogenesis); X777_08565 (Myosin-IA); DMN91_009304 (Drebrin-like protein); X777_08909 (NCK-interacting protein with SH3 domain); DMN91_004739 (Profilin); X777_07978 (Actin-interacting protein); X777_05115 (Myosin-I heavy chain); X777_04885 (Arp2/3 complex 34 kDa subunit); DMN91_006536 (Wiskott-Aldrich syndrome protein family member); X777_04254 (Actin-related protein 2); X777_03255 (THAP-type domain-containing protein); X777_01782 (Abl interactor); X777_00897 (SH3 domain-containing protein); X777_01396 (Formin-binding protein 1-like protein); X777_00796 (Myosin-Ie); DMN91_009299 (Coronin); X777_01485 (Actin-related protein 2/3 complex subunit 5); X777_14823 (Wiskott-Aldrich syndrome protein family member); X777_14988 (Actin-related protein 2/3 complex subunit 4); DMN91_010503 (WH2 domain-containing protein); DMN91_005288 (THAP-type domain-containing protein); X777_13296 (Reticulocyte-binding protein 2-like protein a); X777_13383 (Uncharacterized protein); X777_07537 (Villin-1); DMN91_002613 (Uncharacterized protein); X777_04639 (Actin, muscle); X777_04636 (Actin, clone); X777_04593 (Protein cappuccino); X777_04638 (Actin, muscle)
RHO GTPases Activate WASPs and WAVEs, and Class I myosin tail homology domain: X777_01132 (Cytoplasmic FMR1-interacting protein); X777_13733 (Actin-related protein 2/3 complex subunit 1A); DMN91_005190 (Uncharacterized protein); DMN91_009081 (Actin-related protein 2/3 complex subunit); X777_12088 (Wiskott-Aldrich syndrome protein); DMN91_007105 (Membrane-associated protein Hem); X777_10316 (Actin-related protein 2/3 complex subunit 3); X777_09846 (Actin-related protein); X777_08565 (Myosin-IA); X777_08909 (NCK-interacting protein with SH3 domain); X777_04885 (Arp2/3 complex 34 kDa subunit); DMN91_006536 (Wiskott-Aldrich syndrome protein family member); X777_04254 (Actin-related protein 2); X777_01782 (Abl interactor); X777_01396 (Formin-binding protein 1-like protein); X777_00796 (Myosin-Ie); DMN91_009299 (Coronin); X777_01485 (Actin-related protein 2/3 complex subunit 5); X777_14823 (Wiskott-Aldrich syndrome protein family member); X777_14988 (Actin-related protein 2/3 complex subunit 4); DMN91_010503 (WH2 domain-containing protein); X777_13296 (Reticulocyte-binding protein 2-like protein a); X777_04639 (Actin, muscle); X777_04638 (Actin, muscle)
RHO GTPases Activate WASPs and WAVEs: X777_01132 (Cytoplasmic FMR1-interacting protein); X777_13733 (Actin-related protein 2/3 complex subunit 1A); DMN91_005190 (Uncharacterized protein); DMN91_009081 (Actin-related protein 2/3 complex subunit); X777_12088 (Wiskott-Aldrich syndrome protein); DMN91_007105 (Membrane-associated protein Hem); X777_10316 (Actin-related protein 2/3 complex subunit 3); X777_09846 (Actin-related protein); X777_08909 (NCK-interacting protein with SH3 domain); X777_04885 (Arp2/3 complex 34 kDa subunit); DMN91_006536 (Wiskott-Aldrich syndrome protein family member); X777_04254 (Actin-related protein 2); X777_01782 (Abl interactor); X777_01485 (Actin-related protein 2/3 complex subunit 5); X777_14823 (Wiskott-Aldrich syndrome protein family member); X777_14988 (Actin-related protein 2/3 complex subunit 4); X777_13296 (Reticulocyte-binding protein 2-like protein a); X777_04638 (Actin, muscle)
Arp2/3 protein complex, and WH1 domain: X777_13733 (Actin-related protein 2/3 complex subunit 1A); DMN91_009081 (Actin-related protein 2/3 complex subunit); X777_12088 (Wiskott-Aldrich syndrome protein); X777_10316 (Actin-related protein 2/3 complex subunit 3); X777_09846 (Actin-related protein); X777_08909 (NCK-interacting protein with SH3 domain); X777_04885 (Arp2/3 complex 34 kDa subunit); X777_04254 (Actin-related protein 2); X777_01485 (Actin-related protein 2/3 complex subunit 5); X777_14988 (Actin-related protein 2/3 complex subunit 4); X777_13296 (Reticulocyte-binding protein 2-like protein a)
Arp2/3 protein complex: X777_10316 (Actin-related protein 2/3 complex subunit 3); X777_09846 (Actin-related protein); X777_04885 (Arp2/3 complex 34 kDa subunit); X777_04254 (Actin-related protein 2); X777_01485 (Actin-related protein 2/3 complex subunit 5); X777_14988 (Actin-related protein 2/3 complex subunit 4)
SCAR complex: X777_01132 (Cytoplasmic FMR1-interacting protein); DMN91_005190 (Uncharacterized protein); DMN91_007105 (Membrane-associated protein Hem); X777_01782 (Abl interactor); X777_14823 (Wiskott-Aldrich syndrome protein family member)
Mixed, incl. Actin filament depolymerization, and Formin, FH2 domain: X777_15154 (Adenylyl cyclase-associated protein); X777_13704 (Plastin-3); X777_10883 (Actin-interacting protein); DMN91_002327 (Twinfilin); DMN91_000657 (Disheveled-associated activator of morphogenesis); DMN91_009304 (Drebrin-like protein); DMN91_004739 (Profilin); X777_07978 (Actin-interacting protein); X777_03255 (THAP-type domain-containing protein); X777_00897 (SH3 domain-containing protein); DMN91_005288 (THAP-type domain-containing protein); X777_13383 (Uncharacterized protein); X777_07537 (Villin-1); DMN91_002613 (Uncharacterized protein); X777_04636 (Actin, clone); X777_04593 (Protein cappuccino)
Mixed, incl. Actin filament depolymerization, and ADF-H/Gelsolin-like domain superfamily: X777_15154 (Adenylyl cyclase-associated protein); X777_13704 (Plastin-3); X777_10883 (Actin-interacting protein); DMN91_002327 (Twinfilin); DMN91_009304 (Drebrin-like protein); X777_07978 (Actin-interacting protein); X777_00897 (SH3 domain-containing protein); X777_13383 (Uncharacterized protein); X777_07537 (Villin-1); X777_04636 (Actin, clone)
Actin-depolymerising factor homology domain, and CARP motif: X777_15154 (Adenylyl cyclase-associated protein); X777_13704 (Plastin-3); DMN91_002327 (Twinfilin); DMN91_009304 (Drebrin-like protein); X777_04636 (Actin, clone)
Mixed, incl. Formin, FH2 domain, and NOSTRIN mediated eNOS trafficking: DMN91_000657 (Disheveled-associated activator of morphogenesis); DMN91_004739 (Profilin); X777_03255 (THAP-type domain-containing protein); DMN91_005288 (THAP-type domain-containing protein); DMN91_002613 (Uncharacterized protein); X777_04593 (Protein cappuccino)
BAR domain, and Guanine-nucleotide dissociation stimulator, CDC24, conserved site: X777_08871 (Spermatogenesis-associated protein); X777_08869 (Uncharacterized protein); DMN91_001710 (Dynamin-binding protein); DMN91_004955 (Bridging integrator 3-like protein); X777_09403 (Amphiphysin)
Mixed, incl. LETM1/MDM38-like, and tRNA N(3)-methylcytidine methyltransferase METTL2/6/8-like: DMN91_001841 (LETM1 and EF-hand domain-containing protein anon-60Da, mitochondrial); DMN91_003535 (Ras-related and estrogen-regulated growth inhibitor); X777_03797 (Ras-related and estrogen-regulated growth inhibitor); DMN91_007614 (Methyltransferase-like protein); DMN91_002600 (Protein-L-isoaspartate O-methyltransferase)
Mixed, incl. Smooth Muscle Contraction, and Focal adhesion: X777_01025 (Alpha-catulin); X777_16285 (Myosin-2 essential light chain); X777_16520 (Titin); X777_16478 (LIM and senescent cell antigen-like-containing domain protein); X777_13937 (Alpha-catulin); X777_12841 (Mitochondrial enolase superfamily member); DMN91_008879 (Uncharacterized protein); X777_12172 (Troponin T); DMN91_007707 (Uncharacterized protein); X777_11819 (Integrin-linked protein kinase); X777_10688 (Myosin heavy chain, muscle); X777_11009 (Calexcitin-2); X777_10522 (MICAL-like protein); X777_10977 (Troponin I); X777_10386 (Focal adhesion kinase); X777_10523 (Uncharacterized protein); X777_09953 (Mitochondrial enolase superfamily member); X777_09225 (Myosin regulatory light chain); X777_09951 (Mitochondrial enolase superfamily member); X777_08908 (Troponin C, isoform); X777_05389 (Calponin); DMN91_004972 (Tyrosine-protein kinase); X777_04406 (Alpha-actinin, sarcomeric); X777_04346 (Dystrophin, isoforms A/C/F/G/H); X777_04000 (Paxillin); X777_03573 (Tropomyosin); X777_03574 (Tropomyosin-1, isoforms 9A/A/B); X777_03577 (LIM and SH3 domain protein F42H10.3); X777_03999 (Paxillin); X777_03299 (Talin-1); X777_01744 (Vinculin); DMN91_010382 (Beta-parvin); X777_02044 (Uncharacterized protein); X777_02479 (Troponin C); X777_01019 (Myosin-XVIIIa); X777_01570 (Myosin heavy chain, non-muscle); X777_01016 (Myosin-XVIIIa); DMN91_008068 (Tropomyosin-2); X777_15932 (Tropomyosin-2); X777_15984 (Cubilin); X777_14863 (Fermitin family-like protein); X777_15987 (Suppressor of lurcher protein); X777_15755 (PDZ and LIM domain protein Zasp); X777_15102 (Transgelin); X777_13496 (Myosin regulatory light chain sqh); X777_13539 (Tyrosine-protein kinase); X777_13372 (Breast cancer anti-estrogen resistance protein); X777_14019 (Paramyosin, short form); DMN91_010129 (Tropomyosin-1); X777_07910 (Integrin alpha-9); DMN91_008055 (Uncharacterized protein); X777_06718 (Uncharacterized protein); X777_03412 (PDZ and LIM domain protein); X777_10120 (Ras-associated and pleckstrin-like proteiny domains-containing protein); X777_04730 (Tropomodulin); X777_10149 (Ras suppressor protein)
Mixed, incl. Myosin II complex, and Tropomyosin: X777_16285 (Myosin-2 essential light chain); X777_16520 (Titin); DMN91_008879 (Uncharacterized protein); X777_12172 (Troponin T); DMN91_007707 (Uncharacterized protein); X777_10688 (Myosin heavy chain, muscle); X777_11009 (Calexcitin-2); X777_10522 (MICAL-like protein); X777_10977 (Troponin I); X777_10523 (Uncharacterized protein); X777_09225 (Myosin regulatory light chain); X777_08908 (Troponin C, isoform); X777_05389 (Calponin); X777_04406 (Alpha-actinin, sarcomeric); X777_04346 (Dystrophin, isoforms A/C/F/G/H); X777_03573 (Tropomyosin); X777_03574 (Tropomyosin-1, isoforms 9A/A/B); X777_03577 (LIM and SH3 domain protein F42H10.3); X777_02479 (Troponin C); X777_01019 (Myosin-XVIIIa); X777_01570 (Myosin heavy chain, non-muscle); X777_01016 (Myosin-XVIIIa); DMN91_008068 (Tropomyosin-2); X777_15932 (Tropomyosin-2); X777_15984 (Cubilin); X777_15987 (Suppressor of lurcher protein); X777_15755 (PDZ and LIM domain protein Zasp); X777_15102 (Transgelin); X777_13496 (Myosin regulatory light chain sqh); X777_14019 (Paramyosin, short form); DMN91_010129 (Tropomyosin-1); X777_06718 (Uncharacterized protein); X777_04730 (Tropomodulin)
Mixed, incl. Myosin II complex, and Tropomyosin: X777_16285 (Myosin-2 essential light chain); DMN91_008879 (Uncharacterized protein); X777_12172 (Troponin T); DMN91_007707 (Uncharacterized protein); X777_10688 (Myosin heavy chain, muscle); X777_10522 (MICAL-like protein); X777_10977 (Troponin I); X777_10523 (Uncharacterized protein); X777_09225 (Myosin regulatory light chain); X777_08908 (Troponin C, isoform); X777_05389 (Calponin); X777_04406 (Alpha-actinin, sarcomeric); X777_03573 (Tropomyosin); X777_03574 (Tropomyosin-1, isoforms 9A/A/B); X777_03577 (LIM and SH3 domain protein F42H10.3); X777_02479 (Troponin C); X777_01019 (Myosin-XVIIIa); X777_01570 (Myosin heavy chain, non-muscle); X777_01016 (Myosin-XVIIIa); DMN91_008068 (Tropomyosin-2); X777_15932 (Tropomyosin-2); X777_15984 (Cubilin); X777_15987 (Suppressor of lurcher protein); X777_15102 (Transgelin); X777_13496 (Myosin regulatory light chain sqh); X777_14019 (Paramyosin, short form); DMN91_010129 (Tropomyosin-1); X777_04730 (Tropomodulin)
Mixed, incl. Myosin II complex, and Tropomyosin: X777_16285 (Myosin-2 essential light chain); DMN91_008879 (Uncharacterized protein); X777_12172 (Troponin T); DMN91_007707 (Uncharacterized protein); X777_10688 (Myosin heavy chain, muscle); X777_10977 (Troponin I); X777_09225 (Myosin regulatory light chain); X777_08908 (Troponin C, isoform); X777_04406 (Alpha-actinin, sarcomeric); X777_03573 (Tropomyosin); X777_03574 (Tropomyosin-1, isoforms 9A/A/B); X777_03577 (LIM and SH3 domain protein F42H10.3); X777_01019 (Myosin-XVIIIa); X777_01570 (Myosin heavy chain, non-muscle); X777_01016 (Myosin-XVIIIa); DMN91_008068 (Tropomyosin-2); X777_15932 (Tropomyosin-2); X777_15984 (Cubilin); X777_15987 (Suppressor of lurcher protein); X777_13496 (Myosin regulatory light chain sqh); X777_14019 (Paramyosin, short form); DMN91_010129 (Tropomyosin-1); X777_04730 (Tropomodulin)
Mixed, incl. Myosin II complex, and Tropomyosin: X777_16285 (Myosin-2 essential light chain); X777_12172 (Troponin T); DMN91_007707 (Uncharacterized protein); X777_10688 (Myosin heavy chain, muscle); X777_10977 (Troponin I); X777_09225 (Myosin regulatory light chain); X777_04406 (Alpha-actinin, sarcomeric); X777_03573 (Tropomyosin); X777_03574 (Tropomyosin-1, isoforms 9A/A/B); X777_01019 (Myosin-XVIIIa); X777_01570 (Myosin heavy chain, non-muscle); X777_01016 (Myosin-XVIIIa); X777_15932 (Tropomyosin-2); X777_15984 (Cubilin); X777_15987 (Suppressor of lurcher protein); X777_13496 (Myosin regulatory light chain sqh); X777_14019 (Paramyosin, short form); DMN91_010129 (Tropomyosin-1)
Myosin II complex, and Troponin: X777_16285 (Myosin-2 essential light chain); X777_12172 (Troponin T); DMN91_007707 (Uncharacterized protein); X777_10688 (Myosin heavy chain, muscle); X777_10977 (Troponin I); X777_04406 (Alpha-actinin, sarcomeric); X777_03574 (Tropomyosin-1, isoforms 9A/A/B); X777_01570 (Myosin heavy chain, non-muscle); X777_13496 (Myosin regulatory light chain sqh); X777_14019 (Paramyosin, short form)
Troponin, and Myosin tail: X777_12172 (Troponin T); DMN91_007707 (Uncharacterized protein); X777_10688 (Myosin heavy chain, muscle); X777_10977 (Troponin I); X777_14019 (Paramyosin, short form)
Focal adhesion, and Alpha-catulin 1: X777_01025 (Alpha-catulin); X777_16478 (LIM and senescent cell antigen-like-containing domain protein); X777_13937 (Alpha-catulin); X777_12841 (Mitochondrial enolase superfamily member); X777_11819 (Integrin-linked protein kinase); X777_10386 (Focal adhesion kinase); X777_09953 (Mitochondrial enolase superfamily member); X777_09951 (Mitochondrial enolase superfamily member); DMN91_004972 (Tyrosine-protein kinase); X777_04000 (Paxillin); X777_03999 (Paxillin); X777_03299 (Talin-1); X777_01744 (Vinculin); DMN91_010382 (Beta-parvin); X777_02044 (Uncharacterized protein); X777_14863 (Fermitin family-like protein); X777_13539 (Tyrosine-protein kinase); X777_13372 (Breast cancer anti-estrogen resistance protein); X777_07910 (Integrin alpha-9); X777_10120 (Ras-associated and pleckstrin-like proteiny domains-containing protein); X777_10149 (Ras suppressor protein)
Mixed, incl. Alpha-catenin/vinculin-like superfamily, and Non-membrane spanning protein tyrosine kinase activity: X777_01025 (Alpha-catulin); X777_12841 (Mitochondrial enolase superfamily member); X777_10386 (Focal adhesion kinase); DMN91_004972 (Tyrosine-protein kinase); X777_04000 (Paxillin); X777_03999 (Paxillin); X777_03299 (Talin-1); X777_01744 (Vinculin); X777_13539 (Tyrosine-protein kinase); X777_13372 (Breast cancer anti-estrogen resistance protein); X777_07910 (Integrin alpha-9); X777_10120 (Ras-associated and pleckstrin-like proteiny domains-containing protein)
Focal adhesion: X777_10386 (Focal adhesion kinase); X777_04000 (Paxillin); X777_03999 (Paxillin); X777_03299 (Talin-1); X777_01744 (Vinculin); X777_13372 (Breast cancer anti-estrogen resistance protein)
Integrin-mediated signaling pathway, and Regulation of substrate adhesion-dependent cell spreading: X777_16478 (LIM and senescent cell antigen-like-containing domain protein); X777_11819 (Integrin-linked protein kinase); DMN91_010382 (Beta-parvin); X777_14863 (Fermitin family-like protein); X777_10149 (Ras suppressor protein)
Mixed, incl. EF-hand domain, and Phosphorylase kinase complex: X777_02014 (Protein sarah); DMN91_005413 (Neuronal calcium sensor); DMN91_005414 (Neurocalcin-like protein); DMN91_012193 (Sarcoplasmic calcium-binding protein); DMN91_012350 (Blastoderm-specific protein 25D); X777_13175 (Neither inactivation nor afterpotential protein C); DMN91_009683 (Calcium-binding protein p22); DMN91_002076 (Calcium and integrin-binding family member); X777_07188 (Serine/threonine-protein phosphatase); X777_07047 (Phosphorylase b kinase regulatory subunit); X777_07072 (Calmodulin-like protein); X777_07273 (Calcium/calmodulin-dependent protein kinase type II subunit beta); X777_07006 (Uncharacterized protein); X777_07110 (Kv channel-interacting protein); X777_06616 (Calmodulin); X777_07187 (Serine/threonine-protein phosphatase 2B catalytic subunit); X777_05791 (Phosphorylase b kinase gamma catalytic chain, testis/liver isoform); X777_05936 (Calmodulin); X777_06065 (Peptidylprolyl isomerase); X777_05819 (Calmodulin); X777_04418 (Kv channel-interacting protein); X777_04422 (Uncharacterized protein); DMN91_011565 (Sodium/hydrogen exchanger); X777_01642 (Potassium voltage-gated channel protein eag); X777_02150 (Potassium voltage-gated channel protein Shal); X777_00874 (Calsenilin); X777_00962 (Calcium and integrin-binding protein); X777_02151 (Uncharacterized protein); DMN91_002430 (Calcium/calmodulin-dependent protein kinase type); X777_01585 (Uncharacterized protein); X777_01890 (Regucalcin); X777_16898 (Frequenin-1); X777_16305 (Uncharacterized protein); DMN91_008359 (Death-associated protein kinase); X777_07739 (Uncharacterized protein); X777_10142 (Kv channel-interacting protein); X777_10043 (Phosphorylase b kinase regulatory subunit); X777_00657 (Troponin C, isoform); X777_10179 (Calcineurin subunit B type)
Mixed, incl. EF-hand domain, and Phosphorylase kinase complex: X777_02014 (Protein sarah); DMN91_005413 (Neuronal calcium sensor); DMN91_005414 (Neurocalcin-like protein); DMN91_012193 (Sarcoplasmic calcium-binding protein); DMN91_012350 (Blastoderm-specific protein 25D); X777_13175 (Neither inactivation nor afterpotential protein C); DMN91_009683 (Calcium-binding protein p22); DMN91_002076 (Calcium and integrin-binding family member); X777_07188 (Serine/threonine-protein phosphatase); X777_07047 (Phosphorylase b kinase regulatory subunit); X777_07072 (Calmodulin-like protein); X777_07273 (Calcium/calmodulin-dependent protein kinase type II subunit beta); X777_07006 (Uncharacterized protein); X777_06616 (Calmodulin); X777_07187 (Serine/threonine-protein phosphatase 2B catalytic subunit); X777_05791 (Phosphorylase b kinase gamma catalytic chain, testis/liver isoform); X777_05936 (Calmodulin); X777_06065 (Peptidylprolyl isomerase); DMN91_011565 (Sodium/hydrogen exchanger); X777_01642 (Potassium voltage-gated channel protein eag); X777_00962 (Calcium and integrin-binding protein); DMN91_002430 (Calcium/calmodulin-dependent protein kinase type); X777_16898 (Frequenin-1); X777_16305 (Uncharacterized protein); DMN91_008359 (Death-associated protein kinase); X777_07739 (Uncharacterized protein); X777_10043 (Phosphorylase b kinase regulatory subunit); X777_00657 (Troponin C, isoform); X777_10179 (Calcineurin subunit B type)
